Pathway: Ascorbate and aldarate metabolism - Taurulus bubalis (long-spined sea-scorpion)
KEGG pathway tbu00053
Organism: Taurulus bubalis (long-spined sea-scorpion)
Genes are placed on KEGG's reference pathway by orthology. The organism may not use every step.
Only part of this genome's gene assignments is listed here.
Class: Metabolism > Carbohydrate metabolism

Reactions:
UDP-glucose => UDP-glucuronate. UDP-glucose + H2O + 2 NAD+ <=> UDP-glucuronate + 2 NADH + 2 H+ (R00286, EC 1.1.1.22). Catalysed by UDPglucose 6-dehydrogenase: ugdh (306737979).
D-Glucuronate <=> L-Gulonate. L-Gulonate + NADP+ <=> D-Glucuronate + NADPH + H+ (R01481, EC 1.1.1.2). Catalysed by alcohol dehydrogenase (NADP+): akr1a1b (306739235), akr1a1a (306740636).
D-Glucuronolactone <=> D-Glucarate. D-Glucuronolactone + NAD+ + 2 H2O <=> D-Glucarate + NADH + H+ (R02957, EC 1.2.1.3). Catalysed by aldehyde dehydrogenase family 9 member A1: aldh9a1a.1 (306738982), aldh9a1b (306753261).
